RNA biosynthesis > transcriptional regulation > Homeobox  transcription factor superfamily > transcription factor (HD-ZIP IV)
Spirodela polyrhiza, MapMan bin assignment (PLAZA 5.0)

Identifier: 15.5.3.3
Parent bin: RNA biosynthesis > transcriptional regulation > Homeobox  transcription factor superfamily

Genes assigned to this bin (13):
- Spipo0G0162600
- Spipo0G0176800
- Spipo11G0027400
- Spipo11G0027500
- Spipo11G0027600
- Spipo15G0040500
- Spipo1G0099200
- Spipo26G0003900
- Spipo2G0018600
- Spipo30G0005400
- Spipo5G0066500
- Spipo7G0015400
- Spipo8G0006400
